Organism: Bisbaumannia pacifica. Proteins placed by automatic annotation (unreviewed entries).

Sub-pathway: GMP from XMP (L-Gln route)
Step 1 of 1: GMP synthase (glutamine-hydrolyzing) (EC 6.3.5.2). Genes: guaA (HPA02_11940, A0A510X7D0)
  XMP + L-glutamine + ATP + H2O = GMP + L-glutamate + AMP + diphosphate + 2 H(+) [RHEA:11680]

Pathway: GMP biosynthesis (purine metabolism) in Bisbaumannia pacifica.
